MapMan bin: Vesicle trafficking > post-Golgi trafficking > vesicle tethering > RAB-GTPase activities > A-class RAB GTPase
Species: Sorghum bicolor
Database: MapMan bin assignment (PLAZA 5.0)
Identifier: 22.3.4.1.1
Parent bin: Vesicle trafficking > post-Golgi trafficking > vesicle tethering > RAB-GTPase activities

Genes assigned to this bin (17):
- LOC110431783 (ras-related protein Rab11C)
- LOC8054884 (ras-related protein RABA3)
- LOC8061947 (ras-related protein RIC2)
- LOC8062413 (ras-related protein RABA5c)
- LOC8063474 (ras-related protein RGP1)
- LOC8063525 (ras-related protein RABA5a)
- LOC8063601 (ras-related protein RABA1f)
- LOC8066597 (ras-related protein RABA2a)
- LOC8066662 (ras-related protein RGP2)
- LOC8067717 (ras-related protein RABA1f)
- LOC8080167 (ras-related protein Rab11C)
- LOC8080822 (ras-related protein RABA1f)
- LOC8081914 (ras-related protein Rab11D)
- LOC8082978 (ras-related protein RIC2)
- LOC8084597 (ras-related protein RABA2a)
- LOC8155288 (ras-related protein Rab11D)
- Sobic.K009600
